Acetoin degradation in Novibacillus thermophilus

Class: Ketone degradation. Proteins placed by automatic annotation (unreviewed entries).

Other members. Genes: B0W44_10225 (A0A1U9KBQ2)
